Peptidoglycan biosynthesis in Naumannella halotolerans

Class: Cell wall biogenesis. Proteins placed by automatic annotation (unreviewed entries).

Member: D-alanine--D-alanine ligase (EC 6.3.2.4). Genes: ddl (CLV29_2404, A0A4R7J1V4), ddl (CLV29_0775, A0A4R7J6Y6)
  2 D-alanine + ATP = D-alanyl-D-alanine + ADP + phosphate + H(+) [RHEA:11224]
Member: UDP-N-acetylmuramate dehydrogenase (EC 1.3.1.98). Genes: murB (CLV29_2066, A0A4R7JCK9)
  UDP-N-acetyl-alpha-D-muramate + NADP(+) = UDP-N-acetyl-3-O-(1-carboxyvinyl)-alpha-D-glucosamine + NADPH + H(+) [RHEA:12248]
Member: glutamate racemase (EC 5.1.1.3). Genes: murI (CLV29_1728, A0A4R7JBM6)
  L-glutamate = D-glutamate [RHEA:12813]
Member: UDP-N-acetylmuramoyl-L-alanine--D-glutamate ligase (EC 6.3.2.9). Genes: murD (CLV29_0398, A0A4R7J8V2), CLV29_1159 (A0A4R7JA94)
  UDP-N-acetyl-alpha-D-muramoyl-L-alanine + D-glutamate + ATP = UDP-N-acetyl-alpha-D-muramoyl-L-alanyl-D-glutamate + ADP + phosphate + H(+) [RHEA:16429]
Member: UDP-N-acetylmuramate--L-alanine ligase (EC 6.3.2.8). Genes: murC (CLV29_0401, A0A4R7J620)
  UDP-N-acetyl-alpha-D-muramate + L-alanine + ATP = UDP-N-acetyl-alpha-D-muramoyl-L-alanine + ADP + phosphate + H(+) [RHEA:23372]
Member: UDP-N-acetylmuramoyl-L-alanyl-D-glutamate--2,6-diaminopimelate ligase (EC 6.3.2.13). Genes: murE (CLV29_0395, A0A4R7J7S1)
  UDP-N-acetyl-alpha-D-muramoyl-L-alanyl-D-glutamate + meso-2,6-diaminopimelate + ATP = UDP-N-acetyl-alpha-D-muramoyl-L-alanyl-gamma-D-glutamyl-meso-2,6-diaminopimelate + ADP + phosphate + H(+) [RHEA:23676]
Member: UDP-N-acetylmuramoyl-tripeptide--D-alanyl-D-alanine ligase (EC 6.3.2.10). Genes: murF (CLV29_0396, A0A4R7J8F5)
  D-alanyl-D-alanine + UDP-N-acetyl-alpha-D-muramoyl-L-alanyl-gamma-D-glutamyl-meso-2,6-diaminopimelate + ATP = UDP-N-acetyl-alpha-D-muramoyl-L-alanyl-gamma-D-glutamyl-meso-2,6-diaminopimeloyl-D-alanyl-D-alanine + ADP + phosphate + H(+) [RHEA:28374]
Member: phospho-N-acetylmuramoyl-pentapeptide-transferase (EC 2.7.8.13). Genes: mraY (CLV29_0397, A0A4V3EN84)
  UDP-N-acetyl-alpha-D-muramoyl-L-alanyl-gamma-D-glutamyl-meso-2,6-diaminopimeloyl-D-alanyl-D-alanine + di-trans,octa-cis-undecaprenyl phosphate = di-trans,octa-cis-undecaprenyl diphospho-N-acetyl-alpha-D-muramoyl-L-alanyl-D-glutamyl-meso-2,6-diaminopimeloyl-D-alanyl-D-alanine + UMP [RHEA:28386]
Member: undecaprenyldiphospho-muramoylpentapeptide beta-N-acetylglucosaminyltransferase (EC 2.4.1.227). Genes: murG (CLV29_0400, A0A4R7J618)
  di-trans,octa-cis-undecaprenyl diphospho-N-acetyl-alpha-D-muramoyl-L-alanyl-D-glutamyl-meso-2,6-diaminopimeloyl-D-alanyl-D-alanine + UDP-N-acetyl-alpha-D-glucosamine = di-trans,octa-cis-undecaprenyl diphospho-[N-acetyl-alpha-D-glucosaminyl-(1->4)]-N-acetyl-alpha-D-muramoyl-L-alanyl-D-glutamyl-meso-2,6-diaminopimeloyl-D-alanyl-D-alanine + UDP + H(+) [RHEA:31227]
Other members. Genes: CLV29_1560 (A0A4R7J9E1)
